Cell cycle organisation > mitosis and meiosis > meiotic recombination > meiotic crossover > RTR Holliday junction dissolution complex > topoisomerase component TOP3-alpha
Marchantia polymorpha, MapMan bin assignment (PLAZA 5.0)

Identifier: 13.3.5.5.3.2
Parent bin: Cell cycle organisation > mitosis and meiosis > meiotic recombination > meiotic crossover > RTR Holliday junction dissolution complex

Genes assigned to this bin (1):
- Mapoly0113s0011
